Entner-Doudoroff pathway in Paenirhodobacter enshiensis

Class: Carbohydrate metabolism. Proteins placed by automatic annotation (unreviewed entries).

Member: phosphogluconate dehydratase (EC 4.2.1.12). Genes: edd (CG50_08175, A0A086XRP0)
  6-phospho-D-gluconate = 2-dehydro-3-deoxy-6-phospho-D-gluconate + H2O [RHEA:17277]
